Organism: Brassica oleracea
Source: MapMan bin assignment (PLAZA 5.0)

Genes assigned to this bin (13):
BolC1t00024H, BolC1t00397H, BolC1t00643H, BolC2t10776H, BolC3t17528H, BolC3t18000H, BolC3t19997H, BolC3t20837H, BolC3t21031H, BolC5t30557H, BolC7t42889H, BolC7t45245H, BolC7t46763H

MapMan bin: Solute transport > primary active transport > V-type ATPase complex > membrane V0 subcomplex > subunit c
Identifier: 24.1.1.1.2
Parent bin: Solute transport > primary active transport > V-type ATPase complex > membrane V0 subcomplex
